Propanoyl-CoA degradation in Sneathiella chungangensis

Class: Metabolic intermediate metabolism. Proteins placed by automatic annotation (unreviewed entries).

Sub-pathway: succinyl-CoA from propanoyl-CoA
Step 1 of 3: propionyl-CoA carboxylase (EC 6.4.1.3). Genes: GQF03_04780 (A0A845MEB9)
  propanoyl-CoA + hydrogencarbonate + ATP = (S)-methylmalonyl-CoA + ADP + phosphate + H(+) [RHEA:23720]
